# Pyrimidine metabolism - Brucella inopinata
KEGG pathway bio00240
Organism: Brucella inopinata (Prokaryotes > Bacteria > Alphaproteobacteria > Brucella)
The steps and any description are KEGG's general ones. This genome's genes are matched to them by orthology.
Class: Metabolism > Nucleotide metabolism

Pyrimidine degradation, uracil => beta-alanine, thymine => 3-aminoisobutanoate (module M00046, complete in this genome)
Step 1: Uracil <=> 5,6-Dihydrouracil. 5,6-Dihydrouracil + NAD+ <=> Uracil + NADH + H+ (R00977, EC 1.3.1.1). Catalysed by dihydropyrimidine dehydrogenase (NAD+) subunit PreT: BR141012304_10260; dihydropyrimidine dehydrogenase (NAD+) subunit PreA: BR141012304_10261.
Step 2: 5,6-Dihydrouracil <=> 3-Ureidopropionate. 5,6-Dihydrouracil + H2O <=> 3-Ureidopropionate (R02269, EC 3.5.2.2). Catalysed by dihydropyrimidinase: BR141012304_10265.
Step 3: 3-Ureidopropionate => beta-Alanine. 3-Ureidopropionate + H2O <=> beta-Alanine + CO2 + Ammonia (R00905, EC 3.5.1.6). Catalysed by beta-ureidopropionase / N-carbamoyl-L-amino-acid hydrolase: BR141012304_10264.
Step 4: New starting compound: Thymine <=> (R)-5,6-Dihydrothymine. (R)-5,6-Dihydrothymine + NAD+ <=> Thymine + NADH + H+ (R11026, EC 1.3.1.1). Catalysed by dihydropyrimidine dehydrogenase (NAD+) subunit PreT: BR141012304_10260; dihydropyrimidine dehydrogenase (NAD+) subunit PreA: BR141012304_10261.
Step 5: (R)-5,6-Dihydrothymine <=> (R)-3-Ureidoisobutyrate. (R)-5,6-Dihydrothymine + H2O <=> (R)-3-Ureidoisobutyrate (R03055, EC 3.5.2.2). Catalysed by dihydropyrimidinase: BR141012304_10265.
Step 6: (R)-3-Ureidoisobutyrate => (R)-3-Amino-2-methylpropanoate. (R)-3-Ureidoisobutyrate + H2O <=> (R)-3-Amino-2-methylpropanoate + CO2 + Ammonia (R04666, EC 3.5.1.6). Catalysed by beta-ureidopropionase / N-carbamoyl-L-amino-acid hydrolase: BR141012304_10264.

Pyrimidine deoxyribonucleotide biosynthesis, UDP => dTTP (module M00938, complete in this genome)
Step 1: UDP => dUDP. dUDP + Thioredoxin disulfide + H2O <=> Thioredoxin + UDP (R02018, EC 1.17.4.1). Catalysed by ribonucleoside-diphosphate reductase alpha chain: BR141012304_11649, nrdE (BR141012304_20176); ribonucleoside-diphosphate reductase beta chain: nrdF (BR141012304_20177).
Step 2: dUDP <=> dUTP. ATP + dUDP <=> ADP + dUTP (R02331, EC 2.7.4.6). Catalysed by nucleoside-diphosphate kinase: ndk (BR141012304_11953).
Step 3: dUTP => dUMP. dUTP + H2O <=> dUMP + Diphosphate (R02100, EC 3.6.1.23). Catalysed by dUTP diphosphatase: dut (BR141012304_11039).
Step 4: dUMP => dTMP. dUMP + 5,10-Methylenetetrahydrofolate <=> Dihydrofolate + dTMP (R02101, EC 2.1.1.45). Catalysed by thymidylate synthase: thyA (BR141012304_11312).
Step 5: dTMP => dTDP. ATP + dTMP <=> ADP + dTDP (R02094, EC 2.7.4.9). Catalysed by dTMP kinase: tmk (BR141012304_11600).
Step 6: dTDP <=> dTTP. ATP + dTDP <=> ADP + dTTP (R02093, EC 2.7.4.6). Catalysed by nucleoside-diphosphate kinase: ndk.

Pyrimidine ribonucleotide biosynthesis, UMP => UDP/UTP,CDP/CTP (module M00052, complete in this genome)
Step 1: UMP <=> UDP. ATP + UMP <=> ADP + UDP (R00158, EC 2.7.4.22). Catalysed by uridylate kinase: pyrH (BR141012304_11528).
Step 2: UDP <=> UTP. ATP + UDP <=> ADP + UTP (R00156, EC 2.7.4.6). Catalysed by nucleoside-diphosphate kinase: ndk.
Step 3: UTP => CTP. ATP + UTP + Ammonia <=> ADP + Orthophosphate + CTP (R00571, EC 6.3.4.2). Catalysed by CTP synthase: pyrG (BR141012304_11551). Alternatively: ATP + UTP + L-Glutamine + H2O <=> ADP + Orthophosphate + CTP + L-Glutamate (R00573, EC 6.3.4.2). Catalysed by CTP synthase: pyrG.
Step 4: CTP <=> CDP. ATP + CDP <=> ADP + CTP (R00570, EC 2.7.4.6). Catalysed by nucleoside-diphosphate kinase: ndk.

Deoxyribonucleotide biosynthesis, ADP/GDP/CDP/UDP => dATP/dGTP/dCTP/dUTP (module M00053, complete in this genome)
Step 1: ADP => dADP. dADP + Thioredoxin disulfide + H2O <=> Thioredoxin + ADP (R02017, EC 1.17.4.1). Catalysed by ribonucleoside-diphosphate reductase alpha chain: BR141012304_11649, nrdE; ribonucleoside-diphosphate reductase beta chain: nrdF.
Step 2: dADP => dATP. ATP + dADP <=> ADP + dATP (R01137, EC 2.7.4.6). Catalysed by nucleoside-diphosphate kinase: ndk.
Step 3: New starting compound: GDP => dGDP. dGDP + Thioredoxin disulfide + H2O <=> GDP + Thioredoxin (R02019, EC 1.17.4.1). Catalysed by ribonucleoside-diphosphate reductase alpha chain: BR141012304_11649, nrdE; ribonucleoside-diphosphate reductase beta chain: nrdF.
Step 4: dGDP => dGTP. ATP + dGDP <=> ADP + dGTP (R01857, EC 2.7.4.6). Catalysed by nucleoside-diphosphate kinase: ndk.
Step 5: New starting compound: CDP => dCDP. dCDP + Thioredoxin disulfide + H2O <=> Thioredoxin + CDP (R02024, EC 1.17.4.1). Catalysed by ribonucleoside-diphosphate reductase alpha chain: BR141012304_11649, nrdE; ribonucleoside-diphosphate reductase beta chain: nrdF.
Step 6: dCDP <=> dCTP. ATP + dCDP <=> ADP + dCTP (R02326, EC 2.7.4.6). Catalysed by nucleoside-diphosphate kinase: ndk.
Step 7: New starting compound: UDP => dUDP. Reaction R02018 (BR141012304_11649, nrdE, nrdF), as in step 1 of module M00938.
Step 8: dUDP <=> dUTP. Reaction R02331 (ndk), as in step 2 of module M00938.

De novo pyrimidine biosynthesis, glutamine (+ PRPP) => UMP (module M00051, partly present)
Step 1: L-Glutamine => Carbamoyl phosphate. 2 ATP + L-Glutamine + HCO3- + H2O <=> 2 ADP + Orthophosphate + L-Glutamate + Carbamoyl phosphate (R00575, EC 6.3.5.5). Catalysed by carbamoyl-phosphate synthase large subunit: carB (BR141012304_11215); carbamoyl-phosphate synthase small subunit: BR141012304_11217.
Step 2: Carbamoyl phosphate => N-Carbamoyl-L-aspartate. Carbamoyl phosphate + L-Aspartate <=> Orthophosphate + N-Carbamoyl-L-aspartate (R01397, EC 2.1.3.2). Catalysed by aspartate carbamoyltransferase catalytic subunit: BR141012304_20431.
Step 3: N-Carbamoyl-L-aspartate <=> (S)-Dihydroorotate. (S)-Dihydroorotate + H2O <=> N-Carbamoyl-L-aspartate (R01993, EC 3.5.2.3). Catalysed by dihydroorotase: BR141012304_11977, BR141012304_20430.
Step 4: (S)-Dihydroorotate <=> Orotate. (S)-Dihydroorotate + Quinone <=> Orotate + Hydroquinone (R01868, EC 1.3.5.2). Catalysed by dihydroorotate dehydrogenase: pyrD (BR141012304_10234).
Step 5: Orotate + 5-Phospho-alpha-D-ribose 1-diphosphate <=> Orotidine 5'-phosphate. Orotidine 5'-phosphate + Diphosphate <=> Orotate + 5-Phospho-alpha-D-ribose 1-diphosphate (R01870, EC 2.4.2.10). Catalysed by orotate phosphoribosyltransferase: pyrE (BR141012304_11991).
Step 6: Orotidine 5'-phosphate => UMP. Orotidine 5'-phosphate <=> UMP + CO2 (R00965, EC 4.1.1.23). Catalysed by orotidine-5'-phosphate decarboxylase: pyrF (BR141012304_10613).

Further reactions
- Uracil => UMP. UMP + Diphosphate <=> Uracil + 5-Phospho-alpha-D-ribose 1-diphosphate (R00966, EC 2.4.2.9). Catalysed by uracil phosphoribosyltransferase: upp (BR141012304_20849).
- UMP => Uridine. UMP + H2O <=> Uridine + Orthophosphate (R00963, EC 3.1.3.5). Catalysed by 5'/3'-nucleotidase: surE (BR141012304_11774).
- dUMP => dUDP. ATP + dUMP <=> ADP + dUDP (R02098, EC 2.7.4.9). Catalysed by dTMP kinase: tmk.
- dUMP => Deoxyuridine. dUMP + H2O <=> Deoxyuridine + Orthophosphate (R02102, EC 3.1.3.5, 3.1.3.89). Catalysed by 5'/3'-nucleotidase: surE; 5'-nucleotidase: BR141012304_11979.
- dTMP => Thymidine. dTMP + H2O <=> Thymidine + Orthophosphate (R01569, EC 3.1.3.5, 3.1.3.89). Catalysed by 5'/3'-nucleotidase: surE; 5'-nucleotidase: BR141012304_11979.
- dTTP => dTMP. dTTP + H2O <=> dTMP + Diphosphate (R11323, EC 3.6.1.9, 3.6.1.-). Catalysed by nucleoside triphosphate diphosphatase: mazG (BR141012304_11671); nucleoside triphosphate pyrophosphatase: maf-1 (BR141012304_10293), BR141012304_10668.
- UTP => UMP. UTP + H2O <=> UMP + Diphosphate (R00662, EC 3.6.1.9, 3.6.1.-). Catalysed by nucleoside triphosphate diphosphatase: mazG; nucleoside triphosphate pyrophosphatase: maf-1, BR141012304_10668.
- CTP => CMP. CTP + H2O <=> CMP + Diphosphate (R00515, EC 3.6.1.9, 3.6.1.-). Catalysed by nucleoside triphosphate diphosphatase: mazG; nucleoside triphosphate pyrophosphatase: maf-1, BR141012304_10668.
- CMP => Cytidine. CMP + H2O <=> Cytidine + Orthophosphate (R00511, EC 3.1.3.5). Catalysed by 5'/3'-nucleotidase: surE.
- CMP <=> CDP. ATP + CMP <=> ADP + CDP (R00512, EC 2.7.4.25). Catalysed by CMP/dCMP kinase: cmk (BR141012304_10534).
- dCMP => Deoxycytidine. dCMP + H2O <=> Deoxycytidine + Orthophosphate (R01664, EC 3.1.3.5, 3.1.3.89). Catalysed by 5'/3'-nucleotidase: surE; 5'-nucleotidase: BR141012304_11979.
- dCMP <=> dCDP. ATP + dCMP <=> ADP + dCDP (R01665, EC 2.7.4.25). Catalysed by CMP/dCMP kinase: cmk.
- 2'-Deoxy-5-hydroxymethylcytidine-5'-diphosphate => 2'-Deoxy-5-hydroxymethylcytidine-5'-triphosphate. 2'-Deoxy-5-hydroxymethylcytidine-5'-diphosphate + ATP <=> 2'-Deoxy-5-hydroxymethylcytidine-5'-triphosphate + ADP (R00139, EC 2.7.4.6). Catalysed by nucleoside-diphosphate kinase: ndk.
- dCTP => dUTP. dCTP + H2O <=> dUTP + Ammonia (R02325, EC 3.5.4.13). Catalysed by dCTP deaminase: BR141012304_10239.
- 2',3'-Cyclic UMP => 3'-UMP. 2',3'-Cyclic UMP + H2O <=> 3'-UMP (R03538, EC 3.1.4.16). Catalysed by 2',3'-cyclic-nucleotide 2'-phosphodiesterase: BR141012304_10980.
- 3'-UMP => Uridine. 3'-UMP + H2O <=> Uridine + Orthophosphate (R01877, EC 3.1.3.6). Catalysed by 5'/3'-nucleotidase: surE.
- 2',3'-Cyclic CMP => 3'-CMP. 2',3'-Cyclic CMP + H2O <=> 3'-CMP (R03929, EC 3.1.4.16). Catalysed by 2',3'-cyclic-nucleotide 2'-phosphodiesterase: BR141012304_10980.
- 3'-CMP => Cytidine. 3'-CMP + H2O <=> Cytidine + Orthophosphate (R02370, EC 3.1.3.6). Catalysed by 5'/3'-nucleotidase: surE.

Compounds on the reference map, across all species
UDP; DNA; RNA; CMP; CTP; L-Glutamine; UTP; Urea; beta-Alanine; UMP; Uracil; CDP; 5-Phospho-alpha-D-ribose 1-diphosphate; Carbamoyl phosphate; Thymine; Thymidine; 3-Oxopropanoate; dCMP; Orotate; Uridine; (S)-Dihydroorotate; dTDP; dTMP; dUMP; Cytosine; Malonate; 5,6-Dihydrouracil; N-Carbamoyl-L-aspartate; dCTP; dTTP; dUTP; Cytidine; Deoxyuridine; 2-Deoxy-D-ribose 1-phosphate; dCDP; Barbiturate; Deoxycytidine; 3',5'-Cyclic CMP; 3-Hydroxypropanoate; Orotidine 5'-phosphate; Pseudouridine 5'-phosphate; (R)-3-Amino-2-methylpropanoate; dUDP; 3'-UMP; Carbamate; Pseudouridine; Methylmalonate; 2',3'-Cyclic CMP; 2',3'-Cyclic UMP; 5-Methylcytosine; 3-Ureidopropionate; 5-Hydroxymethyldeoxycytidylate; 5-Methylbarbiturate; 3'-CMP; P1,P4-Bis(5'-uridyl) tetraphosphate; 2'-Deoxy-5-hydroxymethylcytidine-5'-diphosphate; 2'-Deoxy-5-hydroxymethylcytidine-5'-triphosphate; 3-Oxo-3-ureidopropanoate; (Z)-3-Ureidoacrylate peracid; (Z)-3-Peroxyaminoacrylate; Aminoacrylate; Ureidoacrylate; 3-Oxo-3-ureidoisobutyrate; (R)-5,6-Dihydrothymine; (R)-3-Ureidoisobutyrate; 3',5'-Cyclic UMP

Modules complete in this genome
- Pyrimidine degradation, uracil => beta-alanine, thymine => 3-aminoisobutanoate (M00046)
- Pyrimidine ribonucleotide biosynthesis, UMP => UDP/UTP,CDP/CTP (M00052)
- Deoxyribonucleotide biosynthesis, ADP/GDP/CDP/UDP => dATP/dGTP/dCTP/dUTP (M00053)
- Pyrimidine deoxyribonucleotide biosynthesis, UDP => dTTP (M00938)

Related pathways
- Pentose phosphate pathway; Arginine biosynthesis; Alanine, aspartate and glutamate metabolism; Valine, leucine and isoleucine degradation; beta-Alanine metabolism
